# Glycerolipid metabolism - Cucumis melo (muskmelon)
KEGG pathway cmo00561
Organism: Cucumis melo (muskmelon) (Eukaryotes > Plants > Eudicots > Cucumber family)
The steps and any description are KEGG's general ones. This genome's genes are matched to them by orthology.
Class: Metabolism > Lipid metabolism

## Triacylglycerol biosynthesis (module M00089, complete in this genome)
1) sn-Glycerol 3-phosphate => 1-Acyl-sn-glycerol 3-phosphate. sn-Glycerol 3-phosphate + Acyl-CoA <=> 1-Acyl-sn-glycerol 3-phosphate + CoA (R00851, EC 2.3.1.15). Catalysed by glycerol-3-phosphate O-acyltransferase: 103503574; glycerol-3-phosphate O-acyltransferase 3/4: 103490221; glycerol-3-phosphate acyltransferase: 103500232, 103491396, 103497712, 103486314, 103492740.
2) 1-Acyl-sn-glycerol 3-phosphate => Phosphatidate. Phosphatidate + CoA <=> 1-Acyl-sn-glycerol 3-phosphate + Acyl-CoA (R02241, EC 2.3.1.51). Catalysed by 1-acyl-sn-glycerol-3-phosphate acyltransferase: 103486104; lysocardiolipin and lysophospholipid acyltransferase: 103489613, 103487944; lysophospholipid acyltransferase: 103490988; lysophosphatidic acid acyltransferase / lysophosphatidylinositol acyltransferase: 103492029, 103486800; TAG lipase / steryl ester hydrolase / phospholipase A2 / LPA acyltransferase: 103497252.
3) Phosphatidate => 1,2-Diacyl-sn-glycerol. Phosphatidate + H2O <=> 1,2-Diacyl-sn-glycerol + Orthophosphate (R02239, EC 3.1.3.4). Catalysed by phosphatidate phosphatase LPIN: 103489820, 103486421, 103487900; diacylglycerol diphosphate phosphatase / phosphatidate phosphatase: 103487513, 103489314, 103485460, 103489315.
4) 1,2-Diacyl-sn-glycerol => Triacylglycerol. Triacylglycerol + CoA <=> 1,2-Diacyl-sn-glycerol + Acyl-CoA (R02251, EC 2.3.1.20). Catalysed by diacylglycerol O-acyltransferase 1: 103498593; diacylglycerol O-acyltransferase 2, plant: 103490635; diacylglycerol O-acyltransferase 3, plant: 103483927; diacylglycerol/phytol O-acyltransferase: 103495788, 103491832.

## Acylglycerol degradation (module M00098, complete in this genome)
1) Triacylglycerol => 1,2-Diacyl-sn-glycerol. Triacylglycerol + H2O <=> 1,2-Diacyl-sn-glycerol + Fatty acid (R02250, EC 3.1.1.3). Catalysed by TAG lipase / steryl ester hydrolase / phospholipase A2 / LPA acyltransferase: 103497252.
2) 1,2-Diacyl-sn-glycerol => 1-Acylglycerol. 1,2-Diacyl-sn-glycerol + H2O <=> 1-Acylglycerol + Fatty acid (R02687, EC 3.1.1.3). Catalysed by TAG lipase / steryl ester hydrolase / phospholipase A2 / LPA acyltransferase: 103497252.
3) 1-Acylglycerol => Glycerol. 1-Acylglycerol + H2O <=> Glycerol + Fatty acid (R01351, EC 3.1.1.23). Catalysed by acylglycerol lipase: 103500180, 103486137, 103485302, 103504541.

## Sulfoquinovosyldiacylglycerol (SQDG) biosynthesis, glucose-1P => SQDG (module M01048, complete in this genome)
1) D-Glucose 1-phosphate => UDP-glucose. UTP + D-Glucose 1-phosphate <=> Diphosphate + UDP-glucose (R00289, EC 2.7.7.9). Catalysed by UTP---glucose-1-phosphate uridylyltransferase: 103485587.
2) UDP-glucose => UDP-6-sulfoquinovose. UDP-glucose + Sulfite <=> UDP-6-sulfoquinovose + H2O (R05775, EC 3.13.1.1). Catalysed by UDP-sulfoquinovose synthase: 103493661.
3) UDP-6-sulfoquinovose + 1,2-Diacyl-sn-glycerol => Sulfoquinovosyldiacylglycerol. UDP-6-sulfoquinovose + 1,2-Diacyl-sn-glycerol <=> Sulfoquinovosyldiacylglycerol + UDP (R06867). Catalysed by sulfoquinovosyltransferase: 103486318.

## Further reactions
- sn-Glycerol 3-phosphate => Glycerol. sn-Glycerol 3-phosphate + H2O <=> Glycerol + Orthophosphate (R00841, EC 3.1.3.21). Catalysed by (DL)-glycerol-3-phosphatase: 103494264.
- Glycerol => sn-Glycerol 3-phosphate. ATP + Glycerol <=> ADP + sn-Glycerol 3-phosphate (R00847, EC 2.7.1.30). Catalysed by glycerol kinase: 103499817.
- 1,2-Diacyl-sn-glycerol => Phosphatidate. ATP + 1,2-Diacyl-sn-glycerol <=> ADP + Phosphatidate (R02240, EC 2.7.1.107). Catalysed by diacylglycerol kinase (ATP): 103493013, 103490623, 103490477, 103493372, 103494309.
- 1,2-Diacyl-3-beta-D-galactosyl-sn-glycerol => Digalactosyl-diacylglycerol. 1,2-Diacyl-3-beta-D-galactosyl-sn-glycerol + UDP-alpha-D-galactose <=> Digalactosyl-diacylglycerol + UDP (R04469, EC 2.4.1.241). Catalysed by digalactosyldiacylglycerol synthase: 103500937, 103483294.
- Digalactosyl-diacylglycerol => 1,2-Diacyl-3-beta-D-galactosyl-sn-glycerol. Digalactosyl-diacylglycerol + H2O <=> 1,2-Diacyl-3-beta-D-galactosyl-sn-glycerol + D-Galactose (R04470, EC 3.2.1.22). Catalysed by alpha-galactosidase: 103488793, 103496737, 103488794.
- 1,2-Diacyl-3-beta-D-galactosyl-sn-glycerol => 1,2-Diacyl-3-O-[beta-D-galactosyl-(1->6)-beta-D-galactosyl]-sn-glycerol. 2 1,2-Diacyl-3-beta-D-galactosyl-sn-glycerol <=> 1,2-Diacyl-3-O-[beta-D-galactosyl-(1->6)-beta-D-galactosyl]-sn-glycerol + 1,2-Diacyl-sn-glycerol (R04472, EC 2.4.1.184). Catalysed by galactolipid galactosyltransferase: 103497772.
- 1,2-Diacyl-sn-glycerol => 1,2-Diacyl-3-beta-D-galactosyl-sn-glycerol. UDP-alpha-D-galactose + 1,2-Diacyl-sn-glycerol <=> UDP + 1,2-Diacyl-3-beta-D-galactosyl-sn-glycerol (R02691, EC 2.4.1.46). Catalysed by 1,2-diacylglycerol 3-beta-galactosyltransferase: 103496946, 103488358.
- 1,2-Diacyl-sn-glycerol => Triacylglycerol. Phospholipid + 1,2-Diacyl-sn-glycerol <=> Lysophospholipid + Triacylglycerol (R05333, EC 2.3.1.158). Catalysed by phospholipid:diacylglycerol acyltransferase: 103500706, 103497986.
- D-Glyceraldehyde <=> D-Glycerate. D-Glyceraldehyde + NAD+ + H2O <=> D-Glycerate + NADH + H+ (R01752, EC 1.2.1.3). Catalysed by aldehyde dehydrogenase (NAD+): 103496058, 103493917, 103487598, 103491518, 103494364, 103487599; aldehyde dehydrogenase family 7 member A1: 103500684.
- D-Glycerate => 3-Phospho-D-glycerate. ATP + D-Glycerate <=> ADP + 3-Phospho-D-glycerate (R01514, EC 2.7.1.31). Catalysed by D-glycerate 3-kinase: 103499753.
- Glycerol <=> D-Glyceraldehyde. Glycerol + NADP+ <=> D-Glyceraldehyde + NADPH + H+ (R01041, EC 1.1.1.2). Catalysed by alcohol dehydrogenase (NADP+): 103490503, 103490519, 103490497, 103486249, 103490511.

## Modules complete in this genome
- Acylglycerol degradation (M00098)
- Triacylglycerol biosynthesis (M00089)
- Sulfoquinovosyldiacylglycerol (SQDG) biosynthesis, glucose-1P => SQDG (M01048)
